A KEGG organism pathway
Organism: Semicossyphus pulcher (California sheephead) (Eukaryotes > Animals > Fishes > other Teleostei)
Projected from a reference pathway through KEGG orthologs, so not all of it need apply to this organism.

Interactions and regulation (reference wiring, genes placed by orthology):
* Key: -> activation, -| inhibition, => induced expression, =| repressed expression, --- binding, -+- dissociation, ..> indirect effect, -/- lost interaction, ... state change.
* vamp2/vamp3/138584789 [VAMP1] -> the complex of 138591453 [SNAP23] + stx1a group (stx1a, stx3b, stx1b, stx3a, stx2b, 138602116 [STX1B_2_3], 138593179 [STX4], 138593180 [STX4])
* vamp4 -> the complex of 138591453 [SNAP23] + stx1a group
* vamp4 -> the complex of stx16 + stx6 + vti1b/vti1a
* ykt6 -> the complex of vti1b/vti1a + stx7l
* bet1/bet1l -> the complex of sec22bb/sec22ba + gosr2 + stx5a
* sec22bb/sec22ba -> the complex of bnip1a/bnip1b + use1 + stx18

Genes:
* stx1a (138596962): syntaxin 1A [K04560]
* stx3b (138598182): (RefSeq) syntaxin 3b isoform X1 [K08486]
* 138602116: syntaxin-2-like [K08486]
* stx1b (138604106): (RefSeq) syntaxin-1B [K08486]
* stx3a (138604858): (RefSeq) syntaxin-3 [K08486]
* stx2b (138609860): (RefSeq) syntaxin-2 isoform X1 [K08486]
* stx11b.1 (138585105): syntaxin 11 [K08487]
* 138585116: syntaxin 11 [K08487]
* stx11a (138591083): syntaxin 11 [K08487]
* 138591797: syntaxin 11 [K08487]
* stx19 (138592769): syntaxin 11 [K08487]
* stx7l (138584129): (RefSeq) syntaxin-7 [K08488]
* stx16 (138606577): syntaxin 16 [K08489]
* stx5a (138598718): syntaxin 5 [K08490]
* stx17 (138584131): syntaxin 17 [K08491]
* stx18 (138605947): syntaxin 18 [K08492]
* vti1b (138591401): vesicle transport through interaction with t-SNAREs 1 [K08493]
* vti1a (138593446): vesicle transport through interaction with t-SNAREs 1 [K08493]
* gosr1 (138597078): Golgi SNAP receptor complex member 1 [K08495]
* 138599973: Golgi SNAP receptor complex member 1 [K08495]
* gosr2 (138602615): Golgi SNAP receptor complex member 2 [K08496]
* bnip1a (138598628): protein transport protein SEC20 [K08497]
* bnip1b (138602110): protein transport protein SEC20 [K08497]
* stx6 (138606781): syntaxin 6 [K08498]
* bet1 (138609537): blocked early in transport 1 [K08504]
* bet1l (138613161): blocked early in transport 1 [K08504]
* use1 (138607579): unconventional SNARE in the endoplasmic reticulum protein 1 [K08507]
* 138591453: synaptosomal-associated protein 23-like isoform X1 [K08508]
* snap29 (138610465): synaptosomal-associated protein 29 [K08509]
* 138584789: vesicle-associated membrane protein 1-like [K08510]
* 138601786: vesicle-associated membrane protein 8 [K08512]
* vamp8 (138610949): vesicle-associated membrane protein 8 [K08512]
* vamp4 (138607953): vesicle-associated membrane protein 4 [K08513]
* vamp5 (138610951): vesicle-associated membrane protein 5 [K08514]
* vamp7 (138598279): (RefSeq) vesicle-associated membrane protein 7 [K08515]
* ykt6 (138610241): synaptobrevin homolog YKT6 [K08516]
* sec22bb (138607321): vesicle transport protein SEC22 [K08517]
* sec22ba (138611460): vesicle transport protein SEC22 [K08517]
* 138593179: syntaxin-4-like isoform X1 [K13502]
* 138593180: syntaxin-4-like [K13502]
* vamp2 (138605741): vesicle-associated membrane protein 2 [K13504]
* vamp3 (138606103): vesicle-associated membrane protein 3 [K13505]

Name of this pathway: SNARE interactions in vesicular transport - Semicossyphus pulcher (California sheephead)
KEGG pathway spul04130
Class: Genetic Information Processing > Folding, sorting and degradation
